# Nucleotide excision repair - Methylophaga frappieri
KEGG pathway mec03420
Organism: Methylophaga frappieri (Prokaryotes > Bacteria > other Gammaproteobacteria > Methylophaga)
Derived from the reference map by orthology, which does not show that the pathway is active here.
Only part of this genome's gene assignments is listed here.
Class: Genetic Information Processing > Replication and repair

[Genes]
  Q7C_41: DNA ligase [K01972; EC 6.5.1.2]
  Q7C_2234: DNA polymerase I [K02335; EC 2.7.7.7]
  Q7C_1242: ATP-dependent DNA helicase UvrD\/PcrA [K03657; EC 5.6.2.4]
  Q7C_2186: excinuclease ABC subunit A [K03701]
  Q7C_361: excinuclease ABC subunit B [K03702]
  Q7C_1086: excinuclease ABC subunit C [K03703]
  Q7C_1089: Transcription-repair coupling factor [K03723; EC 5.6.2.4]
